Pathway: Vitamin B6 metabolism - Christiangramia forsetii
KEGG pathway gfo00750
Organism: Christiangramia forsetii (Prokaryotes > Bacteria > Bacteroidota > Christiangramia)
Projected from a reference pathway through KEGG orthologs, so not all of it need apply to this organism.
Class: Metabolism > Metabolism of cofactors and vitamins

Reactions
2-Oxo-3-hydroxy-4-phosphobutanoate <=> O-Phospho-4-hydroxy-L-threonine. O-Phospho-4-hydroxy-L-threonine + 2-Oxoglutarate <=> 2-Oxo-3-hydroxy-4-phosphobutanoate + L-Glutamate (R05085, EC 2.6.1.52). Catalysed by phosphoserine aminotransferase: serC (GFO_1470).
3-Amino-2-oxopropyl phosphate => Pyridoxine phosphate. 3-Amino-2-oxopropyl phosphate + 1-Deoxy-D-xylulose 5-phosphate <=> Pyridoxine phosphate + Orthophosphate + 2 H2O (R05838, EC 2.6.99.2). Catalysed by pyridoxine 5-phosphate synthase: pdxJ (GFO_0217).
Pyridoxine phosphate => Pyridoxal phosphate. Pyridoxine phosphate + Oxygen <=> Hydrogen peroxide + Pyridoxal phosphate (R00278, EC 1.4.3.5). Catalysed by pyridoxamine 5'-phosphate oxidase: pdxH (GFO_1835).
O-Phospho-4-hydroxy-L-threonine => 4-Hydroxy-L-threonine. O-Phospho-4-hydroxy-L-threonine + H2O <=> 4-Hydroxy-L-threonine + Orthophosphate (R05086, EC 4.2.3.1). Catalysed by threonine synthase: thrC (GFO_1968).
Pyridoxine <=> Pyridoxal. Pyridoxine + Oxygen <=> Pyridoxal + Hydrogen peroxide (R01711, EC 1.4.3.5). Catalysed by pyridoxamine 5'-phosphate oxidase: pdxH.
Pyridoxamine phosphate => Pyridoxal phosphate. Pyridoxamine phosphate + H2O + Oxygen <=> Pyridoxal phosphate + Ammonia + Hydrogen peroxide (R00277, EC 1.4.3.5). Catalysed by pyridoxamine 5'-phosphate oxidase: pdxH.
Pyridoxamine <=> Pyridoxal. Pyridoxamine + H2O + Oxygen <=> Pyridoxal + Ammonia + Hydrogen peroxide (R01710, EC 1.4.3.5). Catalysed by pyridoxamine 5'-phosphate oxidase: pdxH.

Compounds on the reference map, across all species
Pyridoxal phosphate; L-Glutamine; D-Ribose 5-phosphate; D-Glyceraldehyde 3-phosphate; Succinate semialdehyde; Pyridoxal; Glycolaldehyde; D-Erythrose 4-phosphate; Pyridoxine; Pyridoxamine; Pyridoxine phosphate; Pyridoxamine phosphate; 4-Pyridoxate; 4-Pyridoxolactone; 2-(Acetamidomethylene)succinate; 3-Hydroxy-2-methylpyridine-5-carboxylate; 4-Phospho-D-erythronate; 2-(Hydroxymethyl)-4-oxobutanoate; 3-Hydroxy-2-methylpyridine-4,5-dicarboxylate; 2-(Hydroxymethyl)-3-(acetamidomethylene)succinate; 3-Hydroxy-4-hydroxymethyl-2-methylpyridine-5-carboxylate; 2-Methyl-3-hydroxy-5-formylpyridine-4-carboxylate; Isopyridoxal; 5-Pyridoxolactone; 2-Oxo-3-hydroxy-4-phosphobutanoate; O-Phospho-4-hydroxy-L-threonine; 4-Hydroxy-L-threonine; 2-Amino-3-oxo-4-phosphonooxybutyrate; 3-Amino-2-oxopropyl phosphate

Related pathways
Glycolysis / Gluconeogenesis; Pentose phosphate pathway; Glyoxylate and dicarboxylate metabolism; Butanoate metabolism; Thiamine metabolism
